L-valine biosynthesis in Adlercreutzia equolifaciens subsp. celatus DSM 18785

Class: Amino-acid biosynthesis. Proteins placed by automatic annotation (unreviewed entries).

Sub-pathway: L-valine from pyruvate
Step 1 of 4: acetolactate synthase (EC 2.2.1.6). Genes: ilvB (DMP10_10070, A0A3N0AQ06), DMP10_10065 (A0A3N0AQE5)
  2 pyruvate + H(+) = (2S)-2-acetolactate + CO2 [RHEA:25249]
Step 2 of 4: ketol-acid reductoisomerase (NADP(+)) (EC 1.1.1.86); ketol-acid reductoisomerase [NAD(P)(+)] (EC 1.1.1.383). Genes: ilvC (DMP10_10060, A0A3N0AQ93)
  (2R)-2,3-dihydroxy-3-methylbutanoate + NADP(+) = (2S)-2-acetolactate + NADPH + H(+) [RHEA:22068]
  (2R,3R)-2,3-dihydroxy-3-methylpentanoate + NADP(+) = (S)-2-ethyl-2-hydroxy-3-oxobutanoate + NADPH + H(+) [RHEA:13493]
Step 3 of 4: dihydroxy-acid dehydratase (EC 4.2.1.9). Genes: ilvD (DMP10_10075, A0A3N0APQ7)
  (2R)-2,3-dihydroxy-3-methylbutanoate = 3-methyl-2-oxobutanoate + H2O [RHEA:24809]
  (2R,3R)-2,3-dihydroxy-3-methylpentanoate = (S)-3-methyl-2-oxopentanoate + H2O [RHEA:27694]
Step 4 of 4: branched-chain-amino-acid transaminase (EC 2.6.1.42). Genes: ilvE (DMP10_00885, A0A3N0AZ58)
  L-isoleucine + 2-oxoglutarate = (S)-3-methyl-2-oxopentanoate + L-glutamate [RHEA:24801]
  L-valine + 2-oxoglutarate = 3-methyl-2-oxobutanoate + L-glutamate [RHEA:24813]
  L-leucine + 2-oxoglutarate = 4-methyl-2-oxopentanoate + L-glutamate [RHEA:18321]
